Organism: Utricularia gibba
Source: MapMan bin assignment (PLAZA 5.0)

Genes assigned to this bin (1):
- unitig_748.g8566

MapMan bin: Protein biosynthesis > translation initiation > Pre-Initiation Complex (PIC) module > eIF2 Met-tRNA binding factor activity > eIF2-GDP recycling complex (eIF2B) > component eIF2B-epsilon
Identifier: 17.4.1.2.3.5
Parent bin: Protein biosynthesis > translation initiation > Pre-Initiation Complex (PIC) module > eIF2 Met-tRNA binding factor activity > eIF2-GDP recycling complex (eIF2B)
